Pathway: Benzoate degradation - Microbacterium sufflavum
KEGG pathway msuf00362
Organism: Microbacterium sufflavum (Prokaryotes > Bacteria > Actinomycetota > Microbacterium)
Derived from the reference map by orthology, which does not show that the pathway is active here.
Only part of this genome's gene assignments is listed here.
Class: Metabolism > Xenobiotics biodegradation and metabolism

## Reactions
  2-Hydroxy-2,4-pentadienoate => 4-Hydroxy-2-oxopentanoate. 2-Hydroxy-2,4-pentadienoate + H2O <=> 4-Hydroxy-2-oxopentanoate (R02601, EC 4.2.1.80). Catalysed by 2-keto-4-pentenoate hydratase: KV394_04950.
  4-Hydroxy-2-oxopentanoate => Acetaldehyde + Pyruvate. Acetaldehyde + Pyruvate <=> 4-Hydroxy-2-oxopentanoate (R00750, EC 4.1.3.39). Catalysed by 4-hydroxy 2-oxovalerate aldolase: dmpG (KV394_04960).
  Acetaldehyde <=> Acetyl-CoA. Acetaldehyde + CoA + NAD+ <=> Acetyl-CoA + NADH + H+ (R00228, EC 1.2.1.10). Catalysed by acetaldehyde dehydrogenase: KV394_04955.
  Crotonoyl-CoA => (S)-3-Hydroxybutanoyl-CoA. (S)-3-Hydroxybutanoyl-CoA <=> Crotonoyl-CoA + H2O (R03026, EC 4.2.1.17). Catalysed by enoyl-CoA hydratase: KV394_02900.
